Glycerophospholipid metabolism in Paracoccus thiocyanatus

Class: Membrane lipid metabolism. Proteins placed by automatic annotation (unreviewed entries).

Member: glycerol-3-phosphate dehydrogenase [NAD(P)(+)] (EC 1.1.1.94). Genes: DIE28_13315 (A0A3D8P8V1)
  sn-glycerol 3-phosphate + NADP(+) = dihydroxyacetone phosphate + NADPH + H(+) [RHEA:11096]
